RNA processing > messenger ribonucleoparticle (mRNP) export > TREX/THO mRNP trafficking complex > regulatory mRNA export factor (SDE5)
Trifolium pratense, MapMan bin assignment (PLAZA 5.0)

Identifier: 16.10.1.5
Parent bin: RNA processing > messenger ribonucleoparticle (mRNP) export > TREX/THO mRNP trafficking complex

Genes assigned to this bin (2):
- TPR.G21171
- TPR.G29053
